Organism: Calotropis gigantea
Source: CgiganteaCyc enzyme list, placed on PMN pathways by enzyme name (computationally predicted pathway/genome database)

Steps:
1. H+ + pyruvate + D-glyceraldehyde 3-phosphate => 1-deoxy-D-xylulose 5-phosphate + CO2 (EC 2.2.1.7)
   enzyme: 1-deoxy-D-xylulose-5-phosphate synthase, encoded by CAL_G017957, CAL_G013577, CAL_G017946, CAL_G012312, CAL_G016396, CAL_G011275, CAL_G008855
2. 1-deoxy-D-xylulose 5-phosphate + NADPH + H+ => 2-C-methyl-D-erythritol 4-phosphate + NADP+ (EC 1.1.1.267)
   enzyme: 1-deoxy-D-xylulose 5-phosphate reductoisomerase, encoded by CAL_G017978, CAL_G017946, CAL_G012312, CAL_G016396
3. H+ + 2-C-methyl-D-erythritol 4-phosphate + CTP => 4-(cytidine 5'-diphospho)-2-C-methyl-D-erythritol + diphosphate (EC 2.7.7.60)
   enzyme: 2-C-methyl-D-erythritol 4-phosphate cytidylyltransferase, encoded by CAL_G010800
4. 4-(cytidine 5'-diphospho)-2-C-methyl-D-erythritol + ATP => H+ + 2-phospho-4-(cytidine 5'-diphospho)-2-C-methyl-D-erythritol + ADP (EC 2.7.1.148)
   enzyme: 4-(cytidine 5'-diphospho)-2-C-methyl-D-erythritol kinase, encoded by CAL_G015193
5. 2-phospho-4-(cytidine 5'-diphospho)-2-C-methyl-D-erythritol => 2-C-methyl-D-erythritol-2,4-cyclodiphosphate + CMP (EC 4.6.1.12)
   enzyme: 2-C-methyl-D-erythritol 2,4-cyclodiphosphate synthase, encoded by CAL_G005451
6. 2-C-methyl-D-erythritol-2,4-cyclodiphosphate + a reduced flavodoxin => (E)-4-hydroxy-3-methylbut-2-en-1-yl diphosphate + an oxidized flavodoxin + H2O + H+ (EC 1.17.7.3)
   no enzyme is linked to this step in the database
7. (E)-4-hydroxy-3-methylbut-2-en-1-yl diphosphate + 2 reduced ferredoxin [iron-sulfur] cluster + 2 H+ => 3-methylbut-3-en-1-yl diphosphate + 2 oxidized ferredoxin [iron-sulfur] cluster + H2O (EC 1.17.7.4)
   enzyme: isopentenyl-diphosphate:NAD(P)+ oxidoreductase, encoded by CAL_G003360
8. 3-methylbut-3-en-1-yl diphosphate <=> prenyl diphosphate (EC 5.3.3.2)
   enzyme: isopentenyl-diphosphate Delta-isomerase, encoded by CAL_G006875, CAL_G011149, CAL_G006874
9. (E)-4-hydroxy-3-methylbut-2-en-1-yl diphosphate + 2 reduced ferredoxin [iron-sulfur] cluster + 2 H+ => prenyl diphosphate + 2 oxidized ferredoxin [iron-sulfur] cluster + H2O (EC 1.17.7.4)
   enzyme: dimethylallyl-diphosphate:NAD(P)+ oxidoreductase, encoded by CAL_G003360
   follows step 6

Genes (15): CAL_G017957, CAL_G013577, CAL_G017946, CAL_G012312, CAL_G016396, CAL_G011275, CAL_G008855, CAL_G017978, CAL_G010800, CAL_G015193, CAL_G005451, CAL_G003360, CAL_G006875, CAL_G011149, CAL_G006874

The pathway described above is: methylerythritol phosphate pathway I

Identifier: NONMEVIPP-PWY
Synonyms: nonmevalonate isopentenyl diphosphate biosynthesis; methylerythritol phosphate degradation; MEP degradation; deoxyxylulose phosphate pathway; DOXP pathway; Rohmer pathway; isopentenyl diphosphate biosynthesis -- mevalonate-independent; nonmevalonate isoprenoid pathway; MEP pathway
Pathway class: Methylerythritol Phosphate Pathways
Part of: superpathway of geranylgeranyl diphosphate biosynthesis II (via MEP)
Linked pathways: 3-methylbut-3-en-1-yl diphosphate -> geranyl diphosphate biosynthesis -> Polyprenyl Biosynthesis; prenyl diphosphate -> geranyl diphosphate biosynthesis; D-glyceraldehyde 3-phosphate -> Glycolysis; pyruvate -> Glycolysis
Evidence in the reference record: experimental

Summary (from the reference record of this pathway):
General Information: The biosynthesis of isopentenyl diphosphate (IPP) occurs via two distinct routes: the mevalonate pathway I (MVA pathway) and the methylerythritol phosphate pathway I (MEP pathway, this pathway). In the former, IPP is synthesized from the condensation of three acetyl-CoA molecules; in contrast, in the MEP pathway IPP is synthesized via the condensation of pyruvate and D-glyceraldehyde 3-phosphate. For many years, the MVA pathway was considered to be the sole source of IPP in all living organisms, however, several inconsistencies led to the discovery of the MEP pathway in bacteria and plants. In plants the MVA pathway is located in the cytosol whilst the MEP pathway is found in plastids. In addition to the plastids of plants, the MEP pathway is present in many bacteria. However, it is not present in mammals.
